Thiamine diphosphate biosynthesis in Oleiphilus messinensis

Class: Cofactor biosynthesis. Proteins placed by automatic annotation (unreviewed entries).

Sub-pathway: thiamine phosphate from 4-amino-2-methyl-5-diphosphomethylpyrimidine and 4-methyl-5-(2-phosphoethyl)-thiazole
Step 1 of 1: thiamine phosphate synthase (EC 2.5.1.3). Genes: thiE (OLMES_4741, A0A1Y0IEN2)
  2-[(2R,5Z)-2-carboxy-4-methylthiazol-5(2H)-ylidene]ethyl phosphate + 4-amino-2-methyl-5-(diphosphooxymethyl)pyrimidine + 2 H(+) = thiamine phosphate + CO2 + diphosphate [RHEA:47844]
  2-(2-carboxy-4-methylthiazol-5-yl)ethyl phosphate + 4-amino-2-methyl-5-(diphosphooxymethyl)pyrimidine + 2 H(+) = thiamine phosphate + CO2 + diphosphate [RHEA:47848]
  4-methyl-5-(2-phosphooxyethyl)-thiazole + 4-amino-2-methyl-5-(diphosphooxymethyl)pyrimidine + H(+) = thiamine phosphate + diphosphate [RHEA:22328]

Sub-pathway: thiamine diphosphate from thiamine phosphate
Step 1 of 1: thiamine-phosphate kinase (EC 2.7.4.16). Genes: thiL (OLMES_0808, A0A1Y0I3T2)
  thiamine phosphate + ATP = thiamine diphosphate + ADP [RHEA:15913]

Not placed at a step:
Member: tRNA uracil 4-sulfurtransferase (EC 2.8.1.4). Genes: thiI (OLMES_4809, A0A1Y0IE49)
  [ThiI sulfur-carrier protein]-S-sulfanyl-L-cysteine + a uridine in tRNA + 2 reduced [2Fe-2S]-[ferredoxin] + ATP + H(+) = [ThiI sulfur-carrier protein]-L-cysteine + a 4-thiouridine in tRNA + 2 oxidized [2Fe-2S]-[ferredoxin] + AMP + diphosphate [RHEA:24176]
  [ThiS sulfur-carrier protein]-C-terminal Gly-Gly-AMP + S-sulfanyl-L-cysteinyl-[cysteine desulfurase] + AH2 = [ThiS sulfur-carrier protein]-C-terminal-Gly-aminoethanethioate + L-cysteinyl-[cysteine desulfurase] + A + AMP + 2 H(+) [RHEA:43340]
Member: phosphomethylpyrimidine synthase (EC 4.1.99.17). Genes: thiC (OLMES_0760, A0A1Y0I306)
  5-amino-1-(5-phospho-beta-D-ribosyl)imidazole + S-adenosyl-L-methionine = 4-amino-2-methyl-5-(phosphooxymethyl)pyrimidine + CO + 5'-deoxyadenosine + formate + L-methionine + 3 H(+) [RHEA:24840]
Member: thiazole synthase (EC 2.8.1.10). Genes: thiG (OLMES_4518, A0A1Y0IGK3)
  [ThiS sulfur-carrier protein]-C-terminal-Gly-aminoethanethioate + 2-iminoacetate + 1-deoxy-D-xylulose 5-phosphate = [ThiS sulfur-carrier protein]-C-terminal Gly-Gly + 2-[(2R,5Z)-2-carboxy-4-methylthiazol-5(2H)-ylidene]ethyl phosphate + 2 H2O + H(+) [RHEA:26297]
Other members. Genes: OLMES_0834 (A0A1Y0I566), OLMES_4740 (A0A1Y0IEZ8)
